A KEGG organism pathway
Organism: Paracoccus methylovorus (Prokaryotes > Bacteria > Alphaproteobacteria > Paracoccus)
Projected from a reference pathway through KEGG orthologs, so not all of it need apply to this organism.

[Interactions and regulation (reference wiring, genes placed by orthology)]
* JWJ88_07210 [prtC] inhibits LL-37.
* JWJ88_19195 [acrA] group (JWJ88_19195 [acrA], JWJ88_20325 [acrA], JWJ88_12130 [acrA], JWJ88_00450 [acrA]) binds JWJ88_20320 [acrB] group (JWJ88_20320 [acrB], JWJ88_12135 [acrB], JWJ88_00445 [acrB], JWJ88_19200 [acrB]).
* The complex of JWJ88_19195 [acrA] group + JWJ88_20320 [acrB] group binds JWJ88_00415 [tolC].
* lpxA activates KDO2-lipid A.

[Genes]
* JWJ88_07210: M10 family metallopeptidase C-terminal domain-containing protein [K01406; EC 3.4.24.40]
* JWJ88_04335: N-acetylmuramoyl-L-alanine amidase [K01448; EC 3.5.1.28]
* JWJ88_18170: DegQ family serine endoprotease [K04771; EC 3.4.21.107]
* JWJ88_19195: efflux RND transporter periplasmic adaptor subunit [K03585]
* JWJ88_20325: efflux RND transporter periplasmic adaptor subunit [K03585]
* JWJ88_12130: efflux RND transporter periplasmic adaptor subunit [K03585]
* JWJ88_00450: efflux RND transporter periplasmic adaptor subunit [K03585]
* JWJ88_20320: multidrug efflux RND transporter permease subunit [K18138]
* JWJ88_12135: efflux RND transporter permease subunit [K18138]
* JWJ88_00445: efflux RND transporter permease subunit [K18138]
* JWJ88_19200: efflux RND transporter permease subunit [K18138]
* JWJ88_00415: TolC family outer membrane protein [K12340]
* lpxA (JWJ88_03290): acyl-ACP--UDP-N-acetylglucosamine O-acyltransferase [K00677; EC 2.3.1.129]

This pathway is Cationic antimicrobial peptide (CAMP) resistance - Paracoccus methylovorus.
KEGG pathway pmeh01503
Class: Human Diseases > Drug resistance: antimicrobial
